A KEGG organism pathway
Organism: Sulfolobus acidocaldarius SUSAZ (Prokaryotes > Archaea > Thermoproteota > Sulfolobus)
Derived from the reference map by orthology, which does not show that the pathway is active here.

[Reactions]
- L-Tyrosine <=> 3-(4-Hydroxyphenyl)pyruvate. L-Tyrosine + 2-Oxoglutarate <=> 3-(4-Hydroxyphenyl)pyruvate + L-Glutamate (R00734, EC 2.6.1.1, 2.6.1.9). Catalysed by aspartate aminotransferase: SUSAZ_06835; histidinol-phosphate aminotransferase: SUSAZ_02315, SUSAZ_07440.
- Prephenate => 3-(4-Hydroxyphenyl)pyruvate. Prephenate + NAD+ <=> 3-(4-Hydroxyphenyl)pyruvate + CO2 + NADH + H+ (R01728, EC 1.3.1.12). Catalysed by chorismate mutase / prephenate dehydrogenase: SUSAZ_00920.

The pathway described above: Novobiocin biosynthesis - Sulfolobus acidocaldarius SUSAZ
KEGG pathway sacs00401
Class: Metabolism > Biosynthesis of other secondary metabolites
